L-serine biosynthesis in Neobacillus thermocopriae

Class: Amino-acid biosynthesis. Proteins placed by automatic annotation (unreviewed entries).

Sub-pathway: L-serine from 3-phospho-D-glycerate
Step 1 of 3: phosphoglycerate dehydrogenase (EC 1.1.1.95); 2-oxoglutarate reductase (EC 1.1.1.399). Genes: G4Z05_09795 (A0A6B3TS41)
  (2R)-3-phosphoglycerate + NAD(+) = 3-phosphooxypyruvate + NADH + H(+) [RHEA:12641]
  (R)-2-hydroxyglutarate + NAD(+) = 2-oxoglutarate + NADH + H(+) [RHEA:49612]
Step 2 of 3: phosphoserine transaminase (EC 2.6.1.52). Genes: serC (G4Z05_03880, A0A6B3TMY3)
  O-phospho-L-serine + 2-oxoglutarate = 3-phosphooxypyruvate + L-glutamate [RHEA:14329]
  4-(phosphooxy)-L-threonine + 2-oxoglutarate = (R)-3-hydroxy-2-oxo-4-phosphooxybutanoate + L-glutamate [RHEA:16573]
